# Glyoxylate and dicarboxylate metabolism - Klebsiella africana
KEGG pathway kar00630
Organism: Klebsiella africana (Prokaryotes > Bacteria > Enterobacteria > Klebsiella)
Genes are placed on KEGG's reference pathway by orthology. The organism may not use every step.
Class: Metabolism > Carbohydrate metabolism

Glyoxylate cycle (module M00012, complete in this genome)
1) Acetyl-CoA + Oxaloacetate <=> Citrate. Citrate + CoA <=> Acetyl-CoA + H2O + Oxaloacetate (R00351, EC 2.3.3.1). Catalysed by citrate synthase: gltA (LGL98_17640), LGL98_18870.
2) Citrate <=> cis-Aconitate. Citrate <=> cis-Aconitate + H2O (R01325, EC 4.2.1.3). Catalysed by aconitate hydratase: acnA (LGL98_14620); aconitate hydratase 2 / 2-methylisocitrate dehydratase: acnB (LGL98_20815).
3) cis-Aconitate <=> Isocitrate. Isocitrate <=> cis-Aconitate + H2O (R01900, EC 4.2.1.3). Catalysed by aconitate hydratase: acnA; aconitate hydratase 2 / 2-methylisocitrate dehydratase: acnB.
4) Isocitrate => Glyoxylate. Isocitrate <=> Succinate + Glyoxylate (R00479, EC 4.1.3.1). Catalysed by isocitrate/methylisocitrate lyase: aceA (LGL98_23690).
5) Acetyl-CoA + Glyoxylate <=> (S)-Malate. (S)-Malate + CoA <=> Acetyl-CoA + H2O + Glyoxylate (R00472, EC 2.3.3.9). Catalysed by malate synthase: aceB (LGL98_23695).
6) (S)-Malate <=> Oxaloacetate. (S)-Malate + NAD+ <=> Oxaloacetate + NADH + H+ (R00342, EC 1.1.1.37). Catalysed by malate dehydrogenase: mdh (LGL98_02415).

Further reactions
  Acetyl-CoA => Acetoacetyl-CoA. 2 Acetyl-CoA <=> CoA + Acetoacetyl-CoA (R00238, EC 2.3.1.9). Catalysed by acetyl-CoA C-acetyltransferase: LGL98_12570, LGL98_12710, LGL98_04275, LGL98_10625.
  2-Phosphoglycolate => Glycolate. 2-Phosphoglycolate + H2O <=> Glycolate + Orthophosphate (R01334, EC 3.1.3.18). Catalysed by phosphoglycolate phosphatase: gph (LGL98_01835).
  Hydrogen peroxide => Oxygen. 2 Hydrogen peroxide <=> Oxygen + 2 H2O (R00009, EC 1.11.1.6). Catalysed by catalase: katE (LGL98_14810).
  Glycine => L-Serine. 5,10-Methylenetetrahydrofolate + Glycine + H2O <=> Tetrahydrofolate + L-Serine (R00945, EC 2.1.2.1). Catalysed by glycine hydroxymethyltransferase: LGL98_06275.
  Hydroxypyruvate => D-Glycerate. D-Glycerate + NAD+ <=> Hydroxypyruvate + NADH + H+ (R01388, EC 1.1.1.81). Catalysed by glyoxylate/hydroxypyruvate/2-ketogluconate reductase: ghrB (LGL98_01015); glyoxylate/hydroxypyruvate reductase: ghrA (LGL98_15955), LGL98_05850.
  Hydroxypyruvate => D-Glycerate. D-Glycerate + NADP+ <=> Hydroxypyruvate + NADPH + H+ (R01392, EC 1.1.1.79, 1.1.1.81). Catalysed by glyoxylate/hydroxypyruvate/2-ketogluconate reductase: ghrB; glyoxylate/hydroxypyruvate reductase: ghrA, LGL98_05850.
  Glycine => Ammonia. Glycine + Tetrahydrofolate + NAD+ <=> 5,10-Methylenetetrahydrofolate + Ammonia + CO2 + NADH + H+ (R01221, EC 1.4.1.27). Catalysed by glycine cleavage system P protein (glycine dehydrogenase): gcvP (LGL98_03925); dihydrolipoyl dehydrogenase: lpdA (LGL98_20835); glycine cleavage system T protein (aminomethyltransferase): gcvT (LGL98_03915); glycine cleavage system H protein: gcvH (LGL98_03920).
  Formate <=> CO2. Formate + NAD+ <=> H+ + CO2 + NADH (R00519, EC 1.17.1.9). Catalysed by formate dehydrogenase major subunit: fdnG (LGL98_24720); formate dehydrogenase iron-sulfur subunit: fdxH (LGL98_24725); formate dehydrogenase subunit gamma: fdoI (LGL98_24730).
  Glycolaldehyde <=> Glycolate. Glycolaldehyde + NAD+ + H2O <=> Glycolate + NADH + H+ (R01333, EC 1.2.1.21). Catalysed by lactaldehyde dehydrogenase / glycolaldehyde dehydrogenase: aldA (LGL98_13785).
  Glycolate <=> Glyoxylate. Glycolate + NADP+ <=> Glyoxylate + NADPH + H+ (R00465, EC 1.1.1.79). Catalysed by glyoxylate/hydroxypyruvate/2-ketogluconate reductase: ghrB; glyoxylate/hydroxypyruvate reductase: ghrA, LGL98_05850.
  L-Glutamate => L-Glutamine. ATP + L-Glutamate + Ammonia <=> ADP + Orthophosphate + L-Glutamine (R00253, EC 6.3.1.2). Catalysed by glutamine synthetase: glnA (LGL98_24830).
  D-Glycerate <=> 2-Hydroxy-3-oxopropanoate. D-Glycerate + NAD+ <=> 2-Hydroxy-3-oxopropanoate + NADH + H+ (R01745, EC 1.1.1.60). Catalysed by 2-hydroxy-3-oxopropionate reductase: garR (LGL98_02955).
  D-Glycerate <=> 2-Hydroxy-3-oxopropanoate. D-Glycerate + NADP+ <=> 2-Hydroxy-3-oxopropanoate + NADPH + H+ (R01747, EC 1.1.1.60). Catalysed by 2-hydroxy-3-oxopropionate reductase: garR.
  D-Glycerate => 2-Phospho-D-glycerate. D-Glycerate + ATP <=> 2-Phospho-D-glycerate + ADP (R08572, EC 2.7.1.165). Catalysed by glycerate 2-kinase: LGL98_12730, garK (LGL98_02960), LGL98_04930; glycerate 2-kinase: LGL98_14710.
  Acetate => Acetyl-CoA. ATP + Acetate + CoA <=> AMP + Diphosphate + Acetyl-CoA (R00235, EC 6.2.1.1). Catalysed by acetyl-CoA synthetase: acs (LGL98_23290).
  (R,R)-Tartaric acid <=> Oxaloacetate. (R,R)-Tartaric acid <=> Oxaloacetate + H2O (R00339, EC 4.2.1.32). Catalysed by L(+)-tartrate dehydratase alpha subunit: ttdA (LGL98_02435); L(+)-tartrate dehydratase beta subunit: ttdB (LGL98_02440).
  4-Hydroxy-2-oxoglutarate <=> Pyruvate + Glyoxylate (R00470, EC 4.1.3.42). Catalysed by 2-dehydro-3-deoxyphosphogluconate aldolase / (4S)-4-hydroxy-2-oxoglutarate aldolase: LGL98_09075.
  N-Formylderivatives => Formate. 10-Formyltetrahydrofolate + H2O <=> Formate + Tetrahydrofolate (R00944, EC 3.5.1.10). Catalysed by formyltetrahydrofolate deformylase: purU (LGL98_09905).
  Ethylene glycol <=> Glycolaldehyde. Ethylene glycol + NAD+ <=> Glycolaldehyde + NADH + H+ (R01781, EC 1.1.1.77). Catalysed by lactaldehyde reductase: fucO (LGL98_04815).
  meso-Tartaric acid <=> 2-Hydroxy-3-oxosuccinate. meso-Tartaric acid + NAD+ <=> 2-Hydroxy-3-oxosuccinate + NADH + H+ (R02545, EC 1.1.1.93). Catalysed by tartrate dehydrogenase/decarboxylase / D-malate dehydrogenase: LGL98_14715, LGL98_16150.
  (R,R)-Tartaric acid <=> 2-Hydroxy-3-oxosuccinate. (R,R)-Tartaric acid + NAD+ <=> 2-Hydroxy-3-oxosuccinate + NADH + H+ (R06180, EC 1.1.1.93). Catalysed by tartrate dehydrogenase/decarboxylase / D-malate dehydrogenase: LGL98_14715, LGL98_16150.

Compounds on the reference map, across all species
Oxygen; CO2; Ammonia; Pyruvate; Acetyl-CoA; L-Glutamate; 2-Oxoglutarate; Hydrogen peroxide; Acetate; Oxaloacetate; Glycine; Succinate; Glyoxylate; Formate; L-Glutamine; L-Serine; Succinyl-CoA; Propanoyl-CoA; Glycerone phosphate; Butanoyl-CoA; (S)-Malate; Citrate; Glycolate; Hydroxypyruvate; 3-Phospho-D-glycerate; Oxalate; D-Glycerate; Glycolaldehyde; Isocitrate; Oxalyl-CoA; Acetoacetyl-CoA; cis-Aconitate; meso-Tartaric acid; 2-Phospho-D-glycerate; (S)-Methylmalonyl-CoA; Formyl-CoA; Crotonoyl-CoA; Pentanoyl-CoA; (R,R)-Tartaric acid; Dihydroxyfumarate; 2-Phosphoglycolate; 4-Hydroxy-2-oxoglutarate; 2-Hydroxy-3-oxopropanoate; D-Ribulose 1,5-bisphosphate; (R)-Methylmalonyl-CoA; Ethylene glycol; Mesaconate; 3-Ethylmalate; 3-Oxalomalate; 3-Propylmalate; Formyl phosphate; 2-Hydroxy-3-oxoadipate; 2-Hydroxy-3-oxosuccinate; trans-2,3-Epoxysuccinate; (R)-3-Hydroxybutanoyl-CoA; L-threo-3-Methylaspartate; L-Malyl-CoA; L-erythro-3-Methylmalyl-CoA; 2-Methylfumaryl-CoA; N-Formylderivatives; (2S)-Ethylmalonyl-CoA; (2S)-Methylsuccinyl-CoA; (2R)-Ethylmalonyl-CoA; D-Ribulose 1-phosphate

Modules complete in this genome
  Glyoxylate cycle (M00012)
  Glycine cleavage system (M00621)

Related pathways
  Glycolysis / Gluconeogenesis; Citrate cycle (TCA cycle); Pentose phosphate pathway; Ascorbate and aldarate metabolism; Fatty acid degradation; Purine metabolism; Alanine, aspartate and glutamate metabolism; Glycine, serine and threonine metabolism; Pyruvate metabolism; Carbon fixation by Calvin cycle; Vitamin B6 metabolism; Nitrogen metabolism
